Organism: Helianthus annuus
Source: MapMan bin assignment (PLAZA 5.0)

Subgroup 1 (41):
HanXRQChr01g0014391, HanXRQChr02g0034291, HanXRQChr02g0038081, HanXRQChr02g0052361, HanXRQChr03g0060071, HanXRQChr03g0060841, HanXRQChr03g0067321, HanXRQChr03g0068581, HanXRQChr04g0100261, HanXRQChr04g0116461, HanXRQChr04g0116851, HanXRQChr05g0146411, HanXRQChr05g0152981, HanXRQChr06g0166341, HanXRQChr07g0190781, HanXRQChr08g0218881, HanXRQChr08g0222431, HanXRQChr08g0222441, HanXRQChr08g0234951, HanXRQChr09g0245951, HanXRQChr09g0247351, HanXRQChr10g0309591, HanXRQChr11g0335451, HanXRQChr11g0347271, HanXRQChr12g0359201,
HanXRQChr13g0396741, HanXRQChr13g0404421, HanXRQChr13g0414871, HanXRQChr14g0429881, HanXRQChr14g0443651, HanXRQChr14g0452701, HanXRQChr14g0452991, HanXRQChr14g0456831, HanXRQChr15g0481391, HanXRQChr15g0481941, HanXRQChr15g0485181, HanXRQChr15g0496631, HanXRQChr15g0496971, HanXRQChr16g0532631, HanXRQChr17g0535011, HanXRQChr17g0548581

Subgroup 2 (18):
HanXRQChr15g0490451, HanXRQChr07g0191551, HanXRQChr13g0391821, HanXRQChr04g0128251, HanXRQChr10g0289021, HanXRQChr10g0301701, HanXRQChr07g0191571, HanXRQChr16g0508471, HanXRQChr16g0508461, HanXRQChr12g0378971, HanXRQChr04g0128231, HanXRQChr15g0490441, HanXRQChr12g0378961, HanXRQChr02g0037701, HanXRQChr01g0014891, HanXRQChr07g0191561, HanXRQChr10g0289011, HanXRQChr10g0301711

Subgroup 3 (12):
HanXRQChr03g0083171, HanXRQChr03g0086081, HanXRQChr05g0128761, HanXRQChr06g0167091, HanXRQChr07g0206901, HanXRQChr08g0214331, HanXRQChr09g0238331, HanXRQChr12g0364751, HanXRQChr14g0453511, HanXRQChr16g0528941, HanXRQChr17g0534081, HanXRQChr17g0568051

Subgroup 4 (5):
HanXRQChr09g0263911, HanXRQChr16g0522651, HanXRQChr10g0291681, HanXRQChr01g0012921, HanXRQChr10g0287561

Subgroup 5 (4):
HanXRQChr15g0468411, HanXRQChr15g0475761, HanXRQChr10g0280021, HanXRQChr14g0451311

MapMan bin: RNA biosynthesis > transcriptional regulation > B3  transcription factor superfamily
Identifier: 15.5.5
Parent bin: RNA biosynthesis > transcriptional regulation
Child terms with annotated genes: RNA biosynthesis > transcriptional regulation > B3  transcription factor superfamily > transcription factor (ARF) (41); RNA biosynthesis > transcriptional regulation > B3  transcription factor superfamily > transcription factor (REM) (18); RNA biosynthesis > transcriptional regulation > B3  transcription factor superfamily > transcription factor (RAV/NGATHA) (12); RNA biosynthesis > transcriptional regulation > B3  transcription factor superfamily > transcription factor (LAV-VAL) (5); RNA biosynthesis > transcriptional regulation > B3  transcription factor superfamily > transcription factor (LAV-ABI3) (4)
